A KEGG organism pathway
Organism: Musa acuminata (dessert banana) (Eukaryotes > Plants > Monocots > Banana family)
The steps and any description are KEGG's general ones. This genome's genes are matched to them by orthology.

## Reactions
- Phosphatidylcholine => Linoleate. Phosphatidylcholine + H2O <=> 1-Acyl-sn-glycero-3-phosphocholine + Linoleate (R07064, EC 3.1.1.4). Catalysed by secretory phospholipase A2: 103991442, 103969212, 103973318; TAG lipase / steryl ester hydrolase / phospholipase A2 / LPA acyltransferase: 103978287.
- Linoleate => (9Z,11E)-(13S)-13-Hydroperoxyoctadeca-9,11-dienoic acid. Linoleate + Oxygen <=> (9Z,11E)-(13S)-13-Hydroperoxyoctadeca-9,11-dienoic acid (R03626, EC 1.13.11.12). Catalysed by lipoxygenase: 103973030, 103968512, 103989321, 103995280, 103998047, 103977941, 103997721, 103977612.
- Linoleate => 9(S)-HPODE. Linoleate + Oxygen <=> 9(S)-HPODE (R07057, EC 1.13.11.58). Catalysed by linoleate 9S-lipoxygenase: 103989036, 103989037, 103989775, 103989776, 103998404, 103996519, 103990202, 103974527, 103974528.

This pathway is Linoleic acid metabolism - Musa acuminata (dessert banana).
KEGG pathway mus00591
Class: Metabolism > Lipid metabolism
